XMP biosynthesis via de novo pathway in Balaenoptera physalus

Class: Purine metabolism. Proteins placed by automatic annotation (unreviewed entries).

Sub-pathway: XMP from IMP
Step 1 of 1: IMP dehydrogenase (EC 1.1.1.205). Genes: E2I00_001690 (A0A643BLH3), IMPDH (E2I00_000577, A0A643CB34), E2I00_009030 (A0A643CHI0), E2I00_014856 (A0A6A1QGW8)
  IMP + NAD(+) + H2O = XMP + NADH + H(+) [RHEA:11708]
